Organism: Verrucomicrobium spinosum DSM 4136 JCM 18804, genome GCF_000172155.1 (Verrucomicrobiota); 1 of 6 orthologous groups of one pathway present.

- RnfG, Na+-translocating ferredoxin:NAD+ oxidoreductase RNF, RnfG subunit (COG4659; EC 7.2.1.2): VSP_RS08780 (WP_009960090.1, 571 aa)
Not found in this genome: RnfA (COG4657), RnfB (COG2878), RnfC (COG4656), RnfD (COG4658), RnfE (COG4660)

Pathway or system: Na+-translocating Fd:NADH oxidoreductase.
